phaeogem Laminaria digitata MALE: guanosine nucleotides degradation I
Organism: Laminaria digitata
3 reactions and 103 genes.

1. 5'-nucleotidase
   GMP + H2O => guanosine + phosphate  (cytosol)
   Genes: (L_digitata_M_contig10678_1_1) or (L_digitata_M_contig33262_1_1 and L_digitata_M_contig91175_1_1 and L_digitata_M_contig18553_1_1) or (L_digitata_M_contig3666_4_1 and L_digitata_M_contig1198_4_2) or (L_digitata_M_contig31910_1_1) or (L_digitata_M_contig11025_1_1) or (L_digitata_M_contig1198_4_2) or (L_digitata_M_contig67946_1_1) or (L_digitata_M_contig18553_1_1 and L_digitata_M_contig91175_1_1) or (L_digitata_M_contig18756_1_1) or (L_digitata_M_contig45744_2_1) or (L_digitata_M_contig24318_1_1) or (L_digitata_M_contig18553_1_1) or (L_digitata_M_contig120510_1_1 and L_digitata_M_contig50937_1_1) or (L_digitata_M_contig6219_6_1) or (L_digitata_M_contig127159_1_1 and L_digitata_M_contig11025_1_1) or (L_digitata_M_contig12838_2_1) or (L_digitata_M_contig91175_1_1) or (L_digitata_M_contig139656_1_1) or (L_digitata_M_contig57921_1_1 and L_digitata_M_contig31910_1_1) or (L_digitata_M_contig128580_2_1) or (L_digitata_M_contig33262_1_1) or (L_digitata_M_contig17961_1_1 and L_digitata_M_contig3909_1_1) or (L_digitata_M_contig125980_1_1) or (L_digitata_M_contig109015_1_1) or (L_digitata_M_contig131105_1_1) or (L_digitata_M_contig82423_1_1)

2. purine nucleosidase
   xanthosine + H2O => D-ribofuranose + xanthine  (cytosol)
   Genes: (L_digitata_M_contig43019_1_1) or (L_digitata_M_contig2386_1_2) or (L_digitata_M_contig8625_1_1) or (L_digitata_M_contig141826_1_1) or (L_digitata_M_contig134542_1_1)

3. xanthine:NAD+ oxidoreductase
   xanthine + NAD+ + H2O <=> urate + NADH + H+  (cytosol)
   Genes: (L_digitata_M_contig18241_2_1 and L_digitata_M_contig24663_1_1 and L_digitata_M_contig24663_2_1 and L_digitata_M_contig7861_2_1) or (L_digitata_M_contig18241_2_1) or (L_digitata_M_contig94852_2_1 and L_digitata_M_contig146166_1_1) or (L_digitata_M_contig7861_1_2) or (L_digitata_M_contig83377_1_1 and L_digitata_M_contig93797_1_1 and L_digitata_M_contig101008_1_1) or (L_digitata_M_contig13880_2_1) or (L_digitata_M_contig51509_1_1) or (L_digitata_M_contig24663_2_1) or (L_digitata_M_contig7861_2_1) or (L_digitata_M_contig13880_1_1) or (L_digitata_M_contig24663_1_1 and L_digitata_M_contig24663_2_1) or (L_digitata_M_contig64701_1_1 and L_digitata_M_contig110079_1_1) or (L_digitata_M_contig41882_1_1 and L_digitata_M_contig83918_1_1 and L_digitata_M_contig123189_1_1 and L_digitata_M_contig54288_1_1 and L_digitata_M_contig129168_1_1 and L_digitata_M_contig125719_1_1 and L_digitata_M_contig155212_1_1 and L_digitata_M_contig128280_1_1 and L_digitata_M_contig58378_1_1 and L_digitata_M_contig109786_1_1 and L_digitata_M_contig93333_2_1 and L_digitata_M_contig124342_1_1 and L_digitata_M_contig98929_1_1 and L_digitata_M_contig86576_1_1 and L_digitata_M_contig127011_1_1 and L_digitata_M_contig95763_1_1 and L_digitata_M_contig110079_1_1 and L_digitata_M_contig65086_1_1 and L_digitata_M_contig138115_1_1 and L_digitata_M_contig72572_1_1 and L_digitata_M_contig41326_1_1 and L_digitata_M_contig103894_2_1 and L_digitata_M_contig116269_1_1 and L_digitata_M_contig39058_1_1 and L_digitata_M_contig72242_1_1 and L_digitata_M_contig86527_1_1 and L_digitata_M_contig127141_1_1 and L_digitata_M_contig98858_1_1 and L_digitata_M_contig64701_1_1 and L_digitata_M_contig118500_1_1 and L_digitata_M_contig80250_1_1 and L_digitata_M_contig68199_1_1 and L_digitata_M_contig102197_1_1 and L_digitata_M_contig118824_1_1 and L_digitata_M_contig81400_3_1 and L_digitata_M_contig110091_1_1 and L_digitata_M_contig86477_2_1 and L_digitata_M_contig86776_1_1 and L_digitata_M_contig73233_1_1 and L_digitata_M_contig75445_2_1 and L_digitata_M_contig124716_1_1 and L_digitata_M_contig92162_1_1) or (L_digitata_M_contig116618_1_1 and L_digitata_M_contig92610_1_1) or (L_digitata_M_contig18241_1_1 and L_digitata_M_contig18241_2_1 and L_digitata_M_contig24663_2_1 and L_digitata_M_contig24663_1_1 and L_digitata_M_contig51509_1_1 and L_digitata_M_contig7861_2_1) or (L_digitata_M_contig103894_2_1) or (L_digitata_M_contig69126_1_1 and L_digitata_M_contig94781_2_1 and L_digitata_M_contig83733_1_1 and L_digitata_M_contig96462_1_1 and L_digitata_M_contig13880_2_1 and L_digitata_M_contig145963_2_1 and L_digitata_M_contig103684_1_1 and L_digitata_M_contig140922_1_1 and L_digitata_M_contig83046_1_1) or (L_digitata_M_contig57387_1_1 and L_digitata_M_contig71101_2_1 and L_digitata_M_contig94716_1_1 and L_digitata_M_contig153434_1_1 and L_digitata_M_contig3499_2_1 and L_digitata_M_contig85880_1_1) or (L_digitata_M_contig18241_1_1)

Genes: L_digitata_M_contig10678_1_1, L_digitata_M_contig33262_1_1, L_digitata_M_contig91175_1_1, L_digitata_M_contig18553_1_1, L_digitata_M_contig3666_4_1, L_digitata_M_contig1198_4_2, L_digitata_M_contig31910_1_1, L_digitata_M_contig11025_1_1, L_digitata_M_contig67946_1_1, L_digitata_M_contig18756_1_1, L_digitata_M_contig45744_2_1, L_digitata_M_contig24318_1_1, L_digitata_M_contig120510_1_1, L_digitata_M_contig50937_1_1, L_digitata_M_contig6219_6_1, L_digitata_M_contig127159_1_1, L_digitata_M_contig12838_2_1, L_digitata_M_contig139656_1_1, L_digitata_M_contig57921_1_1, L_digitata_M_contig128580_2_1, L_digitata_M_contig17961_1_1, L_digitata_M_contig3909_1_1, L_digitata_M_contig125980_1_1, L_digitata_M_contig109015_1_1, L_digitata_M_contig131105_1_1, L_digitata_M_contig82423_1_1, L_digitata_M_contig43019_1_1, L_digitata_M_contig2386_1_2, L_digitata_M_contig8625_1_1, L_digitata_M_contig141826_1_1, L_digitata_M_contig134542_1_1, L_digitata_M_contig18241_2_1, L_digitata_M_contig24663_1_1, L_digitata_M_contig24663_2_1, L_digitata_M_contig7861_2_1, L_digitata_M_contig94852_2_1, L_digitata_M_contig146166_1_1, L_digitata_M_contig7861_1_2, L_digitata_M_contig83377_1_1, L_digitata_M_contig93797_1_1, L_digitata_M_contig101008_1_1, L_digitata_M_contig13880_2_1, L_digitata_M_contig51509_1_1, L_digitata_M_contig13880_1_1, L_digitata_M_contig64701_1_1, L_digitata_M_contig110079_1_1, L_digitata_M_contig41882_1_1, L_digitata_M_contig83918_1_1, L_digitata_M_contig123189_1_1, L_digitata_M_contig54288_1_1, L_digitata_M_contig129168_1_1, L_digitata_M_contig125719_1_1, L_digitata_M_contig155212_1_1, L_digitata_M_contig128280_1_1, L_digitata_M_contig58378_1_1, L_digitata_M_contig109786_1_1, L_digitata_M_contig93333_2_1, L_digitata_M_contig124342_1_1, L_digitata_M_contig98929_1_1, L_digitata_M_contig86576_1_1, L_digitata_M_contig127011_1_1, L_digitata_M_contig95763_1_1, L_digitata_M_contig65086_1_1, L_digitata_M_contig138115_1_1, L_digitata_M_contig72572_1_1, L_digitata_M_contig41326_1_1, L_digitata_M_contig103894_2_1, L_digitata_M_contig116269_1_1, L_digitata_M_contig39058_1_1, L_digitata_M_contig72242_1_1, L_digitata_M_contig86527_1_1, L_digitata_M_contig127141_1_1, L_digitata_M_contig98858_1_1, L_digitata_M_contig118500_1_1, L_digitata_M_contig80250_1_1, L_digitata_M_contig68199_1_1, L_digitata_M_contig102197_1_1, L_digitata_M_contig118824_1_1, L_digitata_M_contig81400_3_1, L_digitata_M_contig110091_1_1, L_digitata_M_contig86477_2_1, L_digitata_M_contig86776_1_1, L_digitata_M_contig73233_1_1, L_digitata_M_contig75445_2_1, L_digitata_M_contig124716_1_1, L_digitata_M_contig92162_1_1, L_digitata_M_contig116618_1_1, L_digitata_M_contig92610_1_1, L_digitata_M_contig18241_1_1, L_digitata_M_contig69126_1_1, L_digitata_M_contig94781_2_1, L_digitata_M_contig83733_1_1, L_digitata_M_contig96462_1_1, L_digitata_M_contig145963_2_1, L_digitata_M_contig103684_1_1, L_digitata_M_contig140922_1_1, L_digitata_M_contig83046_1_1, L_digitata_M_contig57387_1_1, L_digitata_M_contig71101_2_1, L_digitata_M_contig94716_1_1, L_digitata_M_contig153434_1_1, L_digitata_M_contig3499_2_1, L_digitata_M_contig85880_1_1